Cobalamine/B12 biosynthesis in Magnetospirillum magneticum AMB-1

Genome GCF_000009985.1 (Alphaproteobacteria); 21 of 24 orthologous groups present.

- CysG, Uroporphyrinogen-III C-methyltransferase (COG0007; EC 2.1.1.107): AMB_RS02650 (WP_070108644.1, 260 aa), AMB_RS07085 (WP_043743706.1, 257 aa), AMB_RS17015 (WP_011385723.1, 256 aa)
- CobF, Precorrin-2 methylase (COG2243; EC 2.1.1.130): AMB_RS01510 (WP_011382744.1, 232 aa)
- CobJ, Precorrin-3B methylase (COG1010; EC 2.1.1.131): AMB_RS01515 (WP_011382745.1, 597 aa)
- CobM, Precorrin-4 methylase (COG2875; EC 2.1.1.133;EC 2.1.1.271): AMB_RS02645 (WP_011382957.1, 253 aa)
- CobK, Precorrin-6x reductase (COG2099; EC 1.3.1.54): AMB_RS13290 (WP_011385021.1, 246 aa)
- CobL, Precorrin-6B methylase 1 (COG2241; EC 2.1.1.132): AMB_RS01505 (WP_043743134.1, 391 aa)
- CobL, Precorrin-6B methylase 2 (COG2242; EC 2.1.1.132): AMB_RS01505 (WP_043743134.1, 391 aa)
- CobH, Precorrin-8X methylmutase CbiC/CobH (COG2082; EC 5.4.99.61): AMB_RS01500 (WP_011382742.1, 205 aa)
- CobB, Cobyrinic acid a,c-diamide synthase (COG1797; EC 6.3.5.9;EC6.3.5.11): AMB_RS02665 (WP_050750611.1, 456 aa), AMB_RS18335 (WP_011385980.1, 465 aa)
- CobN, Cobalamin biosynthesis protein CobN, Mg-chelatase (COG1429; EC 6.6.1.2): AMB_RS22395 (WP_011386772.1, 1234 aa)
- CobT2, Cobalamin biosynthesis cobaltochelatase CobT subunit (COG4547; EC 6.6.1.2): AMB_RS19820 (WP_011386270.1, 629 aa)
- BtuR, ATP:corrinoid adenosyltransferase (COG2109; EC 2.5.1.17): AMB_RS22645 (WP_011386819.1, 216 aa)
- PduO, Cob(II)alamin adenosyltransferase (COG2096; EC 2.5.1.17): AMB_RS19765 (WP_011386259.1, 188 aa)
- CobQ, Cobyric acid synthase (COG1492; EC 6.3.5.10): AMB_RS01485 (WP_043745787.1, 482 aa)
- CbiB, Cobalamin biosynthesis protein CobD/CbiB (COG1270; EC 6.3.1.10): AMB_RS01490 (WP_011382740.1, 331 aa)
- CobU, Adenosyl cobinamide kinase/adenosyl cobinamide phosphate guanylyltransferase (COG2087; EC 2.7.7.62;EC 2.7.1.156): AMB_RS22385 (WP_011386770.1, 175 aa)
- CobS, Cobalamin synthase CobS (adenosylcobinamide-GDP ribazoletransferase) (COG0368; EC 2.7.8.26): AMB_RS02800 (WP_043743273.1, 260 aa)
- SirB, Sirohydrochlorin ferrochelatase (COG2138; EC 4.99.1.3): AMB_RS01495 (WP_011382741.1, 326 aa), AMB_RS17020 (WP_011385724.1, 253 aa)
- CbiG, Cobalt-precorrin 5A hydrolase (COG2073; EC 3.7.1.12): AMB_RS01515 (WP_011382745.1, 597 aa)
- CbiD, Cobalt-precorrin-5B methyltransferase (COG1903; EC 2.1.1.195): AMB_RS13295 (WP_011385022.1, 357 aa)
- CobT, NaMN:DMB phosphoribosyltransferase (COG2038; EC 2.4.2.21): AMB_RS02805 (WP_043743274.1, 339 aa)
Not found in this genome: CobY (COG2266), CbiK (COG4822), CbiZ (COG1865)
